Selenocysteinyl-tRNA(Sec) biosynthesis in Gilliamella apis

Class: Aminoacyl-tRNA biosynthesis. Proteins placed by automatic annotation (unreviewed entries).

Sub-pathway: L-seryl-tRNA(Sec) from L-serine and tRNA(Sec)
Step 1 of 1: serine--tRNA ligase (EC 6.1.1.11). Genes: serS (DKK78_02440, A0A2V4DQD6)
  tRNA(Ser) + L-serine + ATP = L-seryl-tRNA(Ser) + AMP + diphosphate + H(+) [RHEA:12292]
  tRNA(Sec) + L-serine + ATP = L-seryl-tRNA(Sec) + AMP + diphosphate + H(+) [RHEA:42580]
